A KEGG organism pathway
Organism: Candidatus Borrelia fainii (Prokaryotes > Bacteria > Spirochaetota > Borrelia)
Derived from the reference map by orthology, which does not show that the pathway is active here.

## Reactions
* 3'-Phosphoadenylyl sulfate => Adenylyl sulfate. 3'-Phosphoadenylyl sulfate + H2O <=> Adenylyl sulfate + Orthophosphate (R00508, EC 3.1.3.7). Catalysed by bifunctional oligoribonuclease and PAP phosphatase NrnA: BOFE_02520.
* Sulfur => Hydrogen sulfide. Hydrogen sulfide + NAD+ <=> Sulfur + NADH + H+ (R10419, EC 1.8.1.18). Catalysed by CoA-dependent NAD(P)H sulfur oxidoreductase: cdr (BOFE_01460).
* Sulfur => Hydrogen sulfide. Hydrogen sulfide + NADP+ <=> Sulfur + NADPH + H+ (R10438, EC 1.8.1.18). Catalysed by CoA-dependent NAD(P)H sulfur oxidoreductase: cdr.

This pathway is Sulfur metabolism - Candidatus Borrelia fainii.
KEGG pathway bfai00920
Class: Metabolism > Energy metabolism

Sulfur is an essential element for life and the metabolism of organic sulfur compounds plays an important role in the global sulfur cycle. Sulfur occurs in various oxidation states ranging from +6 in sulfate to -2 in sulfide (H2S). Sulfate reduction can occur in both an energy consuming assimilatory pathway and an energy producing dissimilatory pathway. The assimilatory pathway, which is found in a wide range of organisms, produces reduced sulfur compounds for the biosynthesis of S-containing amino acids and does not lead to direct excretion of sulfide. In the dissimilatory pathway, which is restricted to obligatory anaerobic bacterial and archaeal lineages, sulfate (or sulfur) is the terminal electron acceptor of the respiratory chain producing large quantities of inorganic sulfide. Both pathways start from the activation of sulfate by reaction with ATP to form adenylyl sulfate (APS). In the assimilatory pathway APS is converted to 3'-phosphoadenylyl sulfate (PAPS) and then reduced to sulfite, and sulfite is further reduced to sulfide by the assimilatory sulfite reductase. In the dissimilatory pathway APS is directly reduced to sulfite, and sulfite is further reduced to sulfide by the dissimilatory sulfite reductase. The capacity for oxidation of sulfur is quite widespread among bacteria and archaea, comprising phototrophs and chemolithoautotrophs. The SOX (sulfur-oxidation) system is a well-known sulfur oxidation pathway and is found in both photosynthetic and non-photosynthetic sulfur-oxidizing bacteria. Green sulfur bacteria and purple sulfur bacteria carry out anoxygenic photosynthesis with reduced sulfur compounds such as sulfide and elemental sulfur, as well as thiosulfate (in some species with the SOX system), as the electron donor for photoautotrophic growth. In some chemolithoautotrophic sulfur oxidizers (such as Thiobacillus denitrificans), it has been suggested that dissimilatory sulfur reduction enzymes operate in the reverse direction, forming a sulfur oxidation pathway from sulfite to APS and then to sulfate.

## Modules complete in this genome
* Sulfur reduction, sulfur => sulfide (M00986)
